Organism: Sulfitobacter brevis. Proteins placed by automatic annotation (unreviewed entries).

Member: phosphogluconate dehydratase (EC 4.2.1.12). Genes: edd (SAMN04488523_104226, A0A1I1X8D7)
  6-phospho-D-gluconate = 2-dehydro-3-deoxy-6-phospho-D-gluconate + H2O [RHEA:17277]

Pathway: Entner-Doudoroff pathway (carbohydrate metabolism) in Sulfitobacter brevis.
